A KEGG organism pathway
Organism: Borreliella americana (Prokaryotes > Bacteria > Spirochaetota > Borreliella)
Derived from the reference map by orthology, which does not show that the pathway is active here.

Genes
QIA01_03755: endonuclease III domain-containing protein [K10773; EC 3.2.2.-, 4.2.99.18]
ung (QIA01_00260): uracil-DNA glycosylase [K03648; EC 3.2.2.27]
QIA01_02085: DNA-3-methyladenine glycosylase [K03652; EC 3.2.2.21]
QIA01_00065: hypothetical protein [K21929; EC 3.2.2.27]
xth (QIA01_02640): exodeoxyribonuclease III [K01142; EC 3.1.11.2]
polA (QIA01_02720): DNA polymerase I [K02335; EC 2.7.7.7]
recJ (QIA01_01255): single-stranded-DNA-specific exonuclease RecJ [K07462; EC 3.1.-.-]
ligA (QIA01_02740): NAD-dependent DNA ligase LigA [K01972; EC 6.5.1.2]

Name of this pathway: Base excision repair - Borreliella americana
KEGG pathway bame03410
Class: Genetic Information Processing > Replication and repair
